Organism: Enterococcus saccharolyticus subsp. saccharolyticus ATCC 43076. Proteins placed by automatic annotation (unreviewed entries).

Sub-pathway: NH(3) and pyruvate from L-alanine
Step 1 of 1: alanine dehydrogenase (EC 1.4.1.1). Genes: OMQ_00679 (S0NVJ9)
  L-alanine + NAD(+) + H2O = pyruvate + NH4(+) + NADH + H(+) [RHEA:18405]

Pathway: L-alanine degradation via dehydrogenase pathway (amino-acid degradation) in Enterococcus saccharolyticus subsp. saccharolyticus ATCC 43076.
